Benzoate degradation - Ideonella dechloratans
KEGG pathway idc00362
Organism: Ideonella dechloratans (Prokaryotes > Bacteria > Betaproteobacteria > Ideonella)
The steps and any description are KEGG's general ones. This genome's genes are matched to them by orthology.
Class: Metabolism > Xenobiotics biodegradation and metabolism

[Catechol meta-cleavage, catechol => acetyl-CoA / 4-methylcatechol => propanoyl-CoA (module M00569, complete in this genome)]
(1) Catechol => 2-Hydroxymuconate semialdehyde. Catechol + Oxygen <=> 2-Hydroxymuconate semialdehyde (R00816, EC 1.13.11.2). Catalysed by catechol 2,3-dioxygenase: LRM40_19545.
(2) 2-Hydroxymuconate semialdehyde => 2-Hydroxymuconate. 2-Hydroxymuconate semialdehyde + NAD+ + H2O <=> 2-Hydroxymuconate + NADH + H+ (R02762, EC 1.2.1.85). Catalysed by aminomuconate-semialdehyde/2-hydroxymuconate-6-semialdehyde dehydrogenase: LRM40_19560.
(3) 2-Hydroxymuconate <=> gamma-Oxalocrotonate (R03966, EC 5.3.2.6). Catalysed by 4-oxalocrotonate tautomerase: LRM40_19590.
(4) gamma-Oxalocrotonate => 2-Hydroxy-2,4-pentadienoate. gamma-Oxalocrotonate <=> 2-Hydroxy-2,4-pentadienoate + CO2 (R02602, EC 4.1.1.77). Catalysed by 2-oxo-3-hexenedioate decarboxylase: dmpH (LRM40_19575).
  Alternative to steps 2-4: 2-Hydroxymuconate semialdehyde => 2-Hydroxy-2,4-pentadienoate. 2-Hydroxy-2,4-pentadienoate + Formate <=> 2-Hydroxymuconate semialdehyde + H2O (R02604, EC 3.7.1.9). Catalysed by 2-hydroxymuconate-semialdehyde hydrolase: LRM40_19565.
(5) 2-Hydroxy-2,4-pentadienoate => 4-Hydroxy-2-oxopentanoate. 2-Hydroxy-2,4-pentadienoate + H2O <=> 4-Hydroxy-2-oxopentanoate (R02601, EC 4.2.1.80). Catalysed by 2-keto-4-pentenoate hydratase: LRM40_09385; 2-oxopent-4-enoate/cis-2-oxohex-4-enoate hydratase: dmpE (LRM40_19570).
(6) 4-Hydroxy-2-oxopentanoate => Pyruvate + Acetaldehyde. Acetaldehyde + Pyruvate <=> 4-Hydroxy-2-oxopentanoate (R00750, EC 4.1.3.39). Catalysed by 4-hydroxy-2-oxovalerate/4-hydroxy-2-oxohexanoate aldolase: dmpG (LRM40_19585).
(7) Acetaldehyde <=> Acetyl-CoA. Acetaldehyde + CoA + NAD+ <=> Acetyl-CoA + NADH + H+ (R00228, EC 1.2.1.10). Catalysed by acetaldehyde/propanal dehydrogenase: LRM40_19580.
(8) New starting compound: 4-Methylcatechol => 2-Hydroxy-5-methyl-cis,cis-muconic semialdehyde. 4-Methylcatechol + Oxygen <=> 2-Hydroxy-5-methyl-cis,cis-muconic semialdehyde (R05295, EC 1.13.11.2). Catalysed by catechol 2,3-dioxygenase: LRM40_19545.
(9) 2-Hydroxy-5-methyl-cis,cis-muconic semialdehyde => 2-Hydroxy-5-methyl-cis,cis-muconate. 2-Hydroxy-5-methyl-cis,cis-muconic semialdehyde + NAD+ + H2O <=> 2-Hydroxy-5-methyl-cis,cis-muconate + NADH + H+ (R05353, EC 1.2.1.85). Catalysed by aminomuconate-semialdehyde/2-hydroxymuconate-6-semialdehyde dehydrogenase: LRM40_19560.
(10) 2-Hydroxy-5-methyl-cis,cis-muconate <=> 2-Oxo-5-methyl-cis-muconate (R05389, EC 5.3.2.6). Catalysed by 4-oxalocrotonate tautomerase: LRM40_19590.
(11) 2-Oxo-5-methyl-cis-muconate => 2-Hydroxy-cis-hex-2,4-dienoate. 2-Oxo-5-methyl-cis-muconate <=> 2-Hydroxy-cis-hex-2,4-dienoate + CO2 (R05374, EC 4.1.1.77). Catalysed by 2-oxo-3-hexenedioate decarboxylase: dmpH.
  Alternative to steps 9-11: 2-Hydroxy-5-methyl-cis,cis-muconic semialdehyde => 2-Hydroxy-cis-hex-2,4-dienoate. 2-Hydroxy-5-methyl-cis,cis-muconic semialdehyde + H2O <=> Formate + 2-Hydroxy-cis-hex-2,4-dienoate (R05865, EC 3.7.1.9). Catalysed by 2-hydroxymuconate-semialdehyde hydrolase: LRM40_19565.
(12) 2-Hydroxy-cis-hex-2,4-dienoate => 4-Hydroxy-2-oxohexanoic acid. 2-Hydroxy-cis-hex-2,4-dienoate + H2O <=> 4-Hydroxy-2-oxohexanoic acid (R05864, EC 4.2.1.132). Catalysed by 2-oxopent-4-enoate/cis-2-oxohex-4-enoate hydratase: dmpE.
(13) 4-Hydroxy-2-oxohexanoic acid => Pyruvate + Propanal. Propanal + Pyruvate <=> 4-Hydroxy-2-oxohexanoic acid (R05298, EC 4.1.3.43). Catalysed by 4-hydroxy-2-oxovalerate/4-hydroxy-2-oxohexanoate aldolase: dmpG.
(14) Propanal => Propanoyl-CoA. Propanal + NAD+ + CoA <=> Propanoyl-CoA + NADH + H+ (R09097, EC 1.2.1.87). Catalysed by acetaldehyde/propanal dehydrogenase: LRM40_19580.

[Benzene degradation, benzene => catechol (module M00548, complete in this genome)]
(1) Benzene => Phenol. Benzene + Oxygen + NADH + H+ <=> Phenol + NAD+ + H2O (R10042, EC 1.14.13.244). Catalysed by phenol/toluene 2-monooxygenase (NADH) P3/A3: LRM40_19525; phenol/toluene 2-monooxygenase (NADH) P1/A1: LRM40_19515; phenol/toluene 2-monooxygenase (NADH) P2/A2: LRM40_19520; phenol/toluene 2-monooxygenase (NADH) P4/A4: LRM40_19530; phenol/toluene 2-monooxygenase (NADH) P5/A5: LRM40_19535; phenol/toluene 2-monooxygenase (NADH) P0/A0: LRM40_19510.
(2) Phenol => Catechol. Phenol + Oxygen + NADH + H+ <=> Catechol + NAD+ + H2O (R10043, EC 1.14.13.244). Catalysed by phenol/toluene 2-monooxygenase (NADH) P3/A3: LRM40_19525; phenol/toluene 2-monooxygenase (NADH) P1/A1: LRM40_19515; phenol/toluene 2-monooxygenase (NADH) P2/A2: LRM40_19520; phenol/toluene 2-monooxygenase (NADH) P4/A4: LRM40_19530; phenol/toluene 2-monooxygenase (NADH) P5/A5: LRM40_19535; phenol/toluene 2-monooxygenase (NADH) P0/A0: LRM40_19510.

[Further reactions]
  Cyclohexane-1-carboxylate => trans-4-Hydroxycyclohexanecarboxylate. Cyclohexane-1-carboxylate + 2 Reduced ferredoxin + Oxygen + 2 H+ <=> trans-4-Hydroxycyclohexanecarboxylate + 2 Oxidized ferredoxin + H2O (R13327, EC 1.14.15.40). Catalysed by ferredoxin, 2Fe-2S: fdx (LRM40_03225), LRM40_03340, fdx (LRM40_10330).
  3-Oxoadipyl-CoA => Succinyl-CoA + Acetyl-CoA. Succinyl-CoA + Acetyl-CoA <=> CoA + 3-Oxoadipyl-CoA (R00829, EC 2.3.1.16). Catalysed by acetyl-CoA acyltransferase: LRM40_04420.
  2-Carboxy-2,5-dihydro-5-oxofuran-2-acetate <=> 2-Oxo-2,3-dihydrofuran-5-acetate. 2-Carboxy-2,5-dihydro-5-oxofuran-2-acetate <=> 2-Oxo-2,3-dihydrofuran-5-acetate + CO2 (R03470, EC 4.1.1.44). Catalysed by 4-carboxymuconolactone decarboxylase: LRM40_03450, LRM40_17470, LRM40_18040.
  3-Hydroxypimeloyl-CoA => 3-Oxopimeloyl-CoA. 3-Hydroxypimeloyl-CoA + NAD+ <=> 3-Oxopimeloyl-CoA + NADH + H+ (R05305, EC 1.1.1.35). Catalysed by 3-hydroxyacyl-CoA dehydrogenase: LRM40_04415.
  3-Oxopimeloyl-CoA => Glutaryl-CoA. 3-Oxopimeloyl-CoA + CoA <=> Glutaryl-CoA + Acetyl-CoA (R05586, EC 2.3.1.16). Catalysed by acetyl-CoA acyltransferase: LRM40_04420.
  Glutaryl-CoA => Crotonoyl-CoA. Glutaryl-CoA + Electron-transferring flavoprotein <=> Crotonoyl-CoA + Reduced electron-transferring flavoprotein + CO2 (R02488, EC 1.3.8.6). Catalysed by glutaryl-CoA dehydrogenase: LRM40_07630.
  Crotonoyl-CoA => (S)-3-Hydroxybutanoyl-CoA. (S)-3-Hydroxybutanoyl-CoA <=> Crotonoyl-CoA + H2O (R03026, EC 4.2.1.17). Catalysed by enoyl-CoA hydratase: LRM40_05235.
  (S)-3-Hydroxybutanoyl-CoA => Acetoacetyl-CoA. (S)-3-Hydroxybutanoyl-CoA + NADP+ <=> Acetoacetyl-CoA + NADPH + H+ (R01976, EC 1.1.1.157). Catalysed by 3-hydroxybutyryl-CoA dehydrogenase: LRM40_17945.
  Acetoacetyl-CoA => Acetyl-CoA. 2 Acetyl-CoA <=> CoA + Acetoacetyl-CoA (R00238, EC 2.3.1.16, 2.3.1.9). Catalysed by acetyl-CoA C-acetyltransferase: LRM40_02990; acetyl-CoA acyltransferase: LRM40_04420.
  3-Sulfocatechol => 2-Hydroxymuconate. 3-Sulfocatechol + Oxygen + H2O <=> 2-Hydroxymuconate + Sulfite (R07795, EC 1.13.11.2). Catalysed by catechol 2,3-dioxygenase: LRM40_19545.

[Modules complete in this genome]
  Benzene degradation, benzene => catechol (M00548)
  Catechol meta-cleavage, catechol => acetyl-CoA / 4-methylcatechol => propanoyl-CoA (M00569)
